A KEGG organism pathway
Organism: Spirosoma aureum (Prokaryotes > Bacteria > Bacteroidota > Spirosoma)
The steps and any description are KEGG's general ones. This genome's genes are matched to them by orthology.

[Reactions]
L-Tyrosine <=> 3-(4-Hydroxyphenyl)pyruvate. L-Tyrosine + 2-Oxoglutarate <=> 3-(4-Hydroxyphenyl)pyruvate + L-Glutamate (R00734, EC 2.6.1.1, 2.6.1.9). Catalysed by aspartate aminotransferase: G8759_04740; histidinol-phosphate aminotransferase: G8759_34360, G8759_06600, hisC (G8759_13485).
Prephenate => 3-(4-Hydroxyphenyl)pyruvate. Prephenate + NAD+ <=> 3-(4-Hydroxyphenyl)pyruvate + CO2 + NADH + H+ (R01728, EC 1.3.1.12). Catalysed by prephenate dehydrogenase: G8759_09600.

This pathway is Novobiocin biosynthesis - Spirosoma aureum.
KEGG pathway spib00401
Class: Metabolism > Biosynthesis of other secondary metabolites
